Glutathione metabolism in Ruegeria marina

Class: Sulfur metabolism. Proteins placed by automatic annotation (unreviewed entries).

Member: glutathione gamma-glutamate hydrolase (EC 3.4.19.13); gamma-glutamyltransferase (EC 2.3.2.2). Genes: SAMN04488239_104314 (A0A1G6R384)
  glutathione + H2O = L-cysteinylglycine + L-glutamate [RHEA:28807]
  an S-substituted glutathione + H2O = an S-substituted L-cysteinylglycine + L-glutamate [RHEA:59468]
  an N-terminal (5-L-glutamyl)-[peptide] + an alpha-amino acid = 5-L-glutamyl amino acid + an N-terminal L-alpha-aminoacyl-[peptide] [RHEA:23904]
